One subsystem of Path2Models BMID000000141373, a genome-scale metabolic model of Encephalitozoon cuniculi (strain GB-M1): 1 reaction and 1 gene.
The model assigns no subsystems; reactions are grouped by the KEGG pathway of their KEGG reaction, so a group may be only a fragment of its pathway. Arrows are two-way because the pipeline did not curate directions.

1. CTP:ethanolamine-phosphate cytidylyltransferase, EC 2.7.7.14
   H(+) + diphosphate(3-) + CMP-2-aminoethylphosphonate ⇌ (2-aminoethyl)phosphonic acid zwitterion + CTP(3-)  (intracellular)
   Genes: ECU11_0870

Subsystem: Phosphonate and phosphinate metabolism